MapMan bin: Cytoskeleton organisation > endoplasmic reticulum-cytoskeleton-plasma membrane interface > actin-binding protein (NET3)
Species: Capsicum annuum
Database: MapMan bin assignment (PLAZA 5.0)
Identifier: 20.7.2
Parent bin: Cytoskeleton organisation > endoplasmic reticulum-cytoskeleton-plasma membrane interface

Genes assigned to this bin (1):
- CAN.G426.29
